Regulon: Glyma.09G248200 targets (part 9 of 9)
Species: Glycine max
Database: PlantRegMap
Method: promoter scan with the factor's binding motif, no further support

Genes with the motif in their promoter, continued:
Glyma.U027100, Glyma.U027200, Glyma.U027600, Glyma.U027900, Glyma.U028000, Glyma.U028100, Glyma.U028300, Glyma.U029000, Glyma.U029300, Glyma.U029400, Glyma.U029600, Glyma.U029700, Glyma.U030200, Glyma.U030800, Glyma.U031000, Glyma.U031100, Glyma.U031300, Glyma.U031400, Glyma.U031500, Glyma.U032600, Glyma.U032800, Glyma.U033700, Glyma.U033800, Glyma.U033900, Glyma.U034500,
Glyma.U034800, Glyma.U035000, Glyma.U035400, Glyma.U037700, Glyma.U038500, Glyma.U039600, Glyma.U040700, Glyma.U041000, Glyma.U041600, Glyma.U042100, Glyma.U042300, Glyma.U042400, Glyma.U042500, Glyma.U043500
